MapMan bin: Protein translocation > endoplasmic reticulum > GET post-translational insertion system > GET4-GET5 scaffold subcomplex > component SGT2
Species: Brassica rapa
Database: MapMan bin assignment (PLAZA 5.0)
Identifier: 23.3.2.3.2
Parent bin: Protein translocation > endoplasmic reticulum > GET post-translational insertion system > GET4-GET5 scaffold subcomplex

Genes assigned to this bin (1):
- BraA02t07698Z
